Carbon fixation in photosynthetic organisms - Acinetobacter ursingii
KEGG pathway aug00710
Organism: Acinetobacter ursingii (Prokaryotes > Bacteria > other Gammaproteobacteria > Acinetobacter)
Genes are placed on KEGG's reference pathway by orthology. The organism may not use every step.
Only part of this genome's gene assignments is listed here.
Class: Metabolism > Energy metabolism

CAM (Crassulacean acid metabolism), dark (module M00168, complete in this genome):
1) Phosphoenolpyruvate + CO2 => Oxaloacetate. Orthophosphate + Oxaloacetate <=> H2O + Phosphoenolpyruvate + CO2 (R00345, EC 4.1.1.31). Catalysed by phosphoenolpyruvate carboxylase: URS_1063.
2) Oxaloacetate => (S)-Malate. (S)-Malate + NAD+ <=> Oxaloacetate + NADH + H+ (R00342, EC 1.1.1.37). Catalysed by malate dehydrogenase: URS_0525.

Reductive pentose phosphate cycle (Calvin cycle) (module M00165, partly present):
1) CO2 + D-Ribulose 1,5-bisphosphate => 3-Phospho-D-glycerate. Reaction R00024.
2) 3-Phospho-D-glycerate => 3-Phospho-D-glyceroyl phosphate. ATP + 3-Phospho-D-glycerate <=> ADP + 3-Phospho-D-glyceroyl phosphate (R01512, EC 2.7.2.3). Catalysed by phosphoglycerate kinase: URS_2868.
3) 3-Phospho-D-glyceroyl phosphate => D-Glyceraldehyde 3-phosphate. D-Glyceraldehyde 3-phosphate + Orthophosphate + NAD+ <=> 3-Phospho-D-glyceroyl phosphate + NADH + H+ (R01061, EC 1.2.1.12). Catalysed by glyceraldehyde 3-phosphate dehydrogenase (phosphorylating): URS_2339, URS_3242.
4) D-Glyceraldehyde 3-phosphate <=> Glycerone phosphate (R01015, EC 5.3.1.1). Catalysed by triosephosphate isomerase (TIM): URS_1412.
5) D-Glyceraldehyde 3-phosphate + Glycerone phosphate => D-Fructose 1,6-bisphosphate. D-Fructose 1,6-bisphosphate <=> Glycerone phosphate + D-Glyceraldehyde 3-phosphate (R01068, EC 4.1.2.13). Catalysed by fructose-bisphosphate aldolase, class II: URS_2866.
6) D-Fructose 1,6-bisphosphate => D-Fructose 6-phosphate. D-Fructose 1,6-bisphosphate + H2O <=> D-Fructose 6-phosphate + Orthophosphate (R00762, EC 3.1.3.11). Catalysed by fructose-1,6-bisphosphatase I: URS_3184.
7) D-Fructose 6-phosphate + D-Glyceraldehyde 3-phosphate <=> D-Erythrose 4-phosphate + D-Xylulose 5-phosphate (R01067, EC 2.2.1.1). Catalysed by transketolase: URS_2607.
8) D-Erythrose 4-phosphate + Glycerone phosphate => Sedoheptulose 1,7-bisphosphate. Sedoheptulose 1,7-bisphosphate <=> Glycerone phosphate + D-Erythrose 4-phosphate (R01829, EC 4.1.2.13). Catalysed by fructose-bisphosphate aldolase, class II: URS_2866.
9) From the product of step 7: D-Erythrose 4-phosphate + D-Fructose 6-phosphate => Sedoheptulose 7-phosphate + D-Glyceraldehyde 3-phosphate. Sedoheptulose 7-phosphate + D-Glyceraldehyde 3-phosphate <=> D-Erythrose 4-phosphate + D-Fructose 6-phosphate (R08575, EC 2.2.1.2). Catalysed by transaldolase: URS_2632.
10) From the product of step 8: Sedoheptulose 1,7-bisphosphate => Sedoheptulose 7-phosphate. Reaction R01845.
11) Sedoheptulose 7-phosphate + D-Glyceraldehyde 3-phosphate <=> D-Ribose 5-phosphate + D-Xylulose 5-phosphate (R01641, EC 2.2.1.1). Catalysed by transketolase: URS_2607.
12) D-Ribose 5-phosphate <=> D-Ribulose 5-phosphate (R01056, EC 5.3.1.6). Catalysed by ribose 5-phosphate isomerase A: URS_2559.
13) From the product of step 11: D-Xylulose 5-phosphate => D-Ribulose 5-phosphate. D-Ribulose 5-phosphate <=> D-Xylulose 5-phosphate (R01529, EC 5.1.3.1). Catalysed by ribulose-phosphate 3-epimerase: URS_0203.
14) D-Ribulose 5-phosphate => D-Ribulose 1,5-bisphosphate. Reaction R01523.

Further reactions:
  (S)-Malate <=> Pyruvate + CO2. (S)-Malate + NADP+ <=> Pyruvate + CO2 + NADPH + H+ (R00216, EC 1.1.1.40). Catalysed by malate dehydrogenase (oxaloacetate-decarboxylating)(NADP+): URS_3030.

Modules complete in this genome:
  CAM (Crassulacean acid metabolism), dark (M00168)
